Glutathione metabolism - Streptomyces roseirectus
KEGG pathway sroi00480
Organism: Streptomyces roseirectus (Prokaryotes > Bacteria > Actinomycetota > Streptomyces)
Genes are placed on KEGG's reference pathway by orthology. The organism may not use every step.
Class: Metabolism > Metabolism of other amino acids

Reactions:
L-Glutamate => gamma-L-Glutamyl-L-cysteine. ATP + L-Glutamate + L-Cysteine <=> ADP + Orthophosphate + gamma-L-Glutamyl-L-cysteine (R00894, EC 6.3.2.2). Catalysed by glutamate---cysteine ligase: egtA (IAG44_35320).
5-Oxoproline => L-Glutamate. ATP + 5-Oxoproline + 2 H2O <=> ADP + Orthophosphate + L-Glutamate (R00251, EC 3.5.2.9). Catalysed by 5-oxoprolinase (ATP-hydrolysing) subunit A: IAG44_33505.
Glutathione => Glutathione disulfide. Hydrogen peroxide + 2 Glutathione <=> Glutathione disulfide + 2 H2O (R00274, EC 1.11.1.9). Catalysed by glutathione peroxidase: IAG44_23635, IAG44_01105.
Glutathione => Cys-Gly + L-Glutamate. Glutathione + H2O <=> Cys-Gly + L-Glutamate (R00494, EC 3.4.19.13). Catalysed by gamma-glutamyltranspeptidase / glutathione hydrolase: IAG44_07580, ggt (IAG44_07660).
Cys-Gly => Glycine + L-Cysteine. Cys-Gly + H2O <=> L-Cysteine + Glycine (R00899, EC 3.4.11.1, 3.4.11.2). Catalysed by leucyl aminopeptidase: IAG44_29270; aminopeptidase N: pepN (IAG44_26895), pepN (IAG44_26980), pepN (IAG44_30120).
Glutathione + L-Amino acid => (5-L-Glutamyl)-L-amino acid + Cys-Gly. Glutathione + L-Amino acid <=> Cys-Gly + (5-L-Glutamyl)-L-amino acid (R01262, EC 2.3.2.2). Catalysed by gamma-glutamyltranspeptidase / glutathione hydrolase: IAG44_07580, ggt.
R-S-Glutathione => R-S-Cysteinylglycine + L-Glutamate. R-S-Glutathione + H2O <=> R-S-Cysteinylglycine + L-Glutamate (R03916, EC 2.3.2.2). Catalysed by gamma-glutamyltranspeptidase / glutathione hydrolase: IAG44_07580, ggt.
R-S-Cysteinylglycine => S-Substituted L-cysteine + Glycine. R-S-Cysteinylglycine + H2O <=> S-Substituted L-cysteine + Glycine (R04951, EC 3.4.11.1, 3.4.11.2). Catalysed by leucyl aminopeptidase: IAG44_29270; aminopeptidase N: pepN.
NADP+ => NADPH. Isocitrate + NADP+ <=> 2-Oxoglutarate + CO2 + NADPH + H+ (R00267, EC 1.1.1.42). Catalysed by isocitrate dehydrogenase: IAG44_34955.
NADP+ => NADPH. 6-Phospho-D-gluconate + NADP+ <=> D-Ribulose 5-phosphate + CO2 + NADPH + H+ (R01528, EC 1.1.1.44). Catalysed by 6-phosphogluconate dehydrogenase: gnd (IAG44_20695), gndA (IAG44_22560), gndA (IAG44_03140), gnd (IAG44_06725).
NADP+ => NADPH. beta-D-Glucose 6-phosphate + NADP+ <=> D-Glucono-1,5-lactone 6-phosphate + NADPH + H+ (R02736, EC 1.1.1.363, 1.1.1.49). Catalysed by glucose-6-phosphate 1-dehydrogenase: IAG44_30605, IAG44_06710.
Putrescine => Spermidine. S-Adenosylmethioninamine + Putrescine <=> 5'-Methylthioadenosine + Spermidine (R01920, EC 2.5.1.16). Catalysed by spermidine synthase: IAG44_18545.
Cadaverine => Aminopropylcadaverine. S-Adenosylmethioninamine + Cadaverine <=> 5'-Methylthioadenosine + Aminopropylcadaverine (R08359, EC 2.5.1.16). Catalysed by spermidine synthase: IAG44_18545.
